Chloroalkane and chloroalkene degradation - Myxococcus virescens
KEGG pathway mvh00625
Organism: Myxococcus virescens (Prokaryotes > Bacteria > Myxococcota > Myxococcus)
Genes are placed on KEGG's reference pathway by orthology. The organism may not use every step.
Only part of this genome's gene assignments is listed here.
Class: Metabolism > Xenobiotics biodegradation and metabolism

Reactions:
* Chloroacetaldehyde => Chloroacetic acid. Chloroacetaldehyde + NAD+ + H2O <=> Chloroacetic acid + NADH + H+ (R05286, EC 1.2.1.3). Catalysed by aldehyde dehydrogenase (NAD+): ACN6A1_01715, ACN6A1_33585, ACN6A1_33590.
* trans-3-Chloro-2-propene-1-ol => trans-3-Chloroallyl aldehyde. trans-3-Chloro-2-propene-1-ol + NAD+ <=> trans-3-Chloroallyl aldehyde + NADH + H+ (R05233, EC 1.1.1.1). Catalysed by S-(hydroxymethyl)glutathione dehydrogenase / alcohol dehydrogenase: ACN6A1_01195.
* trans-3-Chloroallyl aldehyde => trans-3-Chloroacrylic acid. trans-3-Chloroallyl aldehyde + H2O <=> trans-3-Chloroacrylic acid + 2 H+ (R05237, EC 1.2.1.3). Catalysed by aldehyde dehydrogenase (NAD+): ACN6A1_01715, ACN6A1_33585, ACN6A1_33590.
* cis-3-Chloro-2-propene-1-ol => cis-3-Chloroallyl aldehyde. cis-3-Chloro-2-propene-1-ol + NAD+ <=> cis-3-Chloroallyl aldehyde + NADH + H+ (R05234, EC 1.1.1.1). Catalysed by S-(hydroxymethyl)glutathione dehydrogenase / alcohol dehydrogenase: ACN6A1_01195.
* cis-3-Chloroallyl aldehyde => cis-3-Chloroacrylic acid. cis-3-Chloroallyl aldehyde + H2O <=> cis-3-Chloroacrylic acid + 2 H+ (R05238, EC 1.2.1.3). Catalysed by aldehyde dehydrogenase (NAD+): ACN6A1_01715, ACN6A1_33585, ACN6A1_33590.
